MapMan bin: RNA biosynthesis > RNA polymerase II-dependent transcription > transcription co-activation > TFIId complex > TATA-box-binding component
Species: Petunia axillaris
Database: MapMan bin assignment (PLAZA 5.0)
Identifier: 15.3.4.2.1
Parent bin: RNA biosynthesis > RNA polymerase II-dependent transcription > transcription co-activation > TFIId complex

Genes assigned to this bin (2):
- Peaxi162Scf00076g01050
- Peaxi162Scf00200g01314
